Organism: Zea mays Oh7B
Source: MaizeGDB_E2P2_Oh7B E2P2 pathway table (computationally predicted pathway/genome database)

Reaction steps:
1. pyridoxine 5'-phosphate + H2O => pyridoxine + phosphate (EC 3.1.3.74; location: periplasm (sensu Gram-negative Bacteria))
   enzyme: pyridoxal phosphatase, encoded by Zm00038ab012860, Zm00038ab038450, Zm00038ab055670, Zm00038ab065090, Zm00038ab244420, Zm00038ab336200, Zm00038ab370600, Zm00038ab414530
   follows step 2
2. ATP + pyridoxine => H+ + ADP + pyridoxine 5'-phosphate (EC 2.7.1.35)
   enzyme: pyridoxal kinase, encoded by Zm00038ab138340
   follows step 3, 4
3. dioxygen + pyridoxine 5'-phosphate => hydrogen peroxide + pyridoxal 5'-phosphate (EC 1.4.3.5)
   enzyme: pyridoxal 5'-phosphate synthase, encoded by Zm00038ab001160, Zm00038ab028950, Zm00038ab126630, Zm00038ab249630
   follows step 4, 5
4. H+ + NADPH + pyridoxal <=> NADP+ + pyridoxine (EC 1.1.1.65)
   enzyme: pyridoxine 4-dehydrogenase, encoded by Zm00038ab079790, Zm00038ab098530, Zm00038ab120190, Zm00038ab224170
   follows step 5
5. pyridoxal + ATP => pyridoxal 5'-phosphate + H+ + ADP (EC 2.7.1.35)
   no enzyme is linked to this step in the database
   follows step 9, 3
6. pyridoxamine 5'-phosphate + H2O => pyridoxamine + phosphate (EC 3.1.3.74)
   no enzyme is linked to this step in the database
   follows step 8, 7
7. ATP + pyridoxamine => H+ + ADP + pyridoxamine 5'-phosphate (EC 2.7.1.35)
   no enzyme is linked to this step in the database
   follows step 8
8. dioxygen + H2O + pyridoxamine 5'-phosphate => ammonium + hydrogen peroxide + pyridoxal 5'-phosphate (EC 1.4.3.5)
   no enzyme is linked to this step in the database
   follows step 6
9. pyridoxal 5'-phosphate + H2O => pyridoxal + phosphate (EC 3.1.3.74; location: periplasm (sensu Gram-negative Bacteria), cytosol)
   no enzyme is linked to this step in the database
   follows step 5, 3

Genes (17): Zm00038ab012860, Zm00038ab038450, Zm00038ab055670, Zm00038ab065090, Zm00038ab244420, Zm00038ab336200, Zm00038ab370600, Zm00038ab414530, Zm00038ab138340, Zm00038ab001160, Zm00038ab028950, Zm00038ab126630, Zm00038ab249630, Zm00038ab079790, Zm00038ab098530, Zm00038ab120190, Zm00038ab224170

Pathway name: pyridoxal 5'-phosphate salvage II (plants)

Identifier: PWY-7204
Synonyms: vitamin B6 salvage (plants)
Pathway class: Vitamin B6 Biosynthesis
Evidence in the reference record: computational

Summary (from the reference record of this pathway):
Vitamin B6 is a group term for pyridoxal (PL), pyridoxine (PN), pyridoxamine (PM) and their 5'-phosphorylated derivatives pyridoxal 5'-phosphate (PLP), pyridoxine 5'-phosphate (PNP) and pyridoxamine 5'-phosphate (PMP) which are also referred to as vitamers. Plants, fungi and bacteria possess the biosynthetic capability to produce vitamin B6 via a de novo PLP biosynthesis [PMID 17822383] however auxotrophic organisms such as mammalians require the external uptake of the non-phosphorylated vitamers which are then being converted to PLP in the intracellular vitamin B6 salvage pathway [PMID 15483325]. Pyridoxal 5'-phosphate is considered the active form of vitamin B6 and is involved as essential cofactor in amino acid biosynthetic pathways [PMID 7840669] [PMID 11402193] [PMID 11344332] and a diversity of other enzymatic reactions [PMID 17512961] [PMID 19145213]. In plants, PLP is known as cofactor of various key enzymes which play a role in ethylene biosynthesis [PMID 10557240], chlorophyll and tetrapyrrole synthesis [PMID 12767809], de novo sphingolipid biosynthesis [PMID 11171191] and carbohydrate metabolism [PMID 6778873]. Moreover, vitamers have been shown to have antioxidant properties impeding the formation of reactive oxygen species (ROS) and are considered to be involved in stress response pathways [PMID 10687384] [PMID 17227548] [PMID 19903353] [PMID 19145213]. The vitamin B6 salvage pathway for plants is very similar to the bacterial variant (see pyridoxal 5'-phosphate salvage I). Three enzymes from plants catalyzing main reactions in the salvage pathway have been characterized so far. The non-phophorylated vitamers PL, PN, and PM are phosphorylated to PLP, PNP, and PMP through pyridoxal kinase(s). So far the phosphorylation of pyridoxal to pyridoxal 5'-phosphate has been demonstrated in wheat and Arabidopsis. Although not tested as substrates in these experiments it is expected that the pyridoxal kinase works likewise with pyridoxine and pyridoxamine [PMID 12244454] [PMID 15499907]. The reverse reactions catalyzed by phosphatases have been suggested based on homologues of microbial and animal genes that exist in plant genomes but no enzymes have been reported yet. The formed phosphorylated vitamers, i.e. pyridoxine 5'-phosphate and pyridoxamine 5'-phosphate are converted to pyridoxal 5'-phosphate by the catalytic action of pyridoxine/pyrimidine 5'-phosphate oxidases [PMID 17224143] [PMID 7138019]. In addition, a pyridoxal reductase from Arabidopsis has been purified that catalyzes the NADPH-dependent reduction of pyridoxal to pyridoxine [PMID 21533842]. Hence, it appears that plants, with the vitamin B6 salvage pathway, maintain pools of the various vitamers and possess the ability to generate and recycle non-phosphorylated and phosphorylated forms which upon demand generate the active vitamin B6 pyridoxal 5'-phosphate.
